# Protein modification > phosphorylation > TKL protein kinase superfamily > protein kinase (Crinkly-like)

Organism: Petunia axillaris
Source: MapMan bin assignment (PLAZA 5.0)

Genes assigned to this bin (5):
Peaxi162Scf00825g00231, Peaxi162Scf00126g00012, Peaxi162Scf00391g00322, Peaxi162Scf00413g00316, Peaxi162Scf00957g00331

Identifier: 18.4.1.26
Parent bin: Protein modification > phosphorylation > TKL protein kinase superfamily
